L-homocysteine biosynthesis in Halorubrum aquaticum

Class: Amino-acid biosynthesis. Proteins placed by automatic annotation (unreviewed entries).

Sub-pathway: L-homocysteine from S-adenosyl-L-homocysteine
Step 1 of 1: adenosylhomocysteinase (EC 3.13.2.1). Genes: ahcY (SAMN04488066_1361, A0A1I3CY97)
  S-adenosyl-L-homocysteine + H2O = L-homocysteine + adenosine [RHEA:21708]
